Organism: Arenibacter palladensis. Proteins placed by automatic annotation (unreviewed entries).

Sub-pathway: 7,8-diaminononanoate from 8-amino-7-oxononanoate (SAM route)
Step 1 of 1: adenosylmethionine--8-amino-7-oxononanoate transaminase (EC 2.6.1.62). Genes: bioA (SAMN03080594_101869, A0A1M4V7B1)
  (8S)-8-amino-7-oxononanoate + S-adenosyl-L-methionine = S-adenosyl-4-methylsulfanyl-2-oxobutanoate + (7R,8S)-7,8-diammoniononanoate [RHEA:16861]

Sub-pathway: biotin from 7,8-diaminononanoate
Step 1 of 2: dethiobiotin synthase (EC 6.3.3.3). Genes: bioD (SAMN03080594_101868, A0A1M4V783)
  (7R,8S)-7,8-diammoniononanoate + CO2 + ATP = (4R,5S)-dethiobiotin + ADP + phosphate + 3 H(+) [RHEA:15805]
Step 2 of 2: biotin synthase (EC 2.8.1.6). Genes: bioB (SAMN03080594_101875, A0A1M4V7V9)
  (4R,5S)-dethiobiotin + (sulfur carrier)-SH + 2 reduced [2Fe-2S]-[ferredoxin] + 2 S-adenosyl-L-methionine = (sulfur carrier)-H + biotin + 2 5'-deoxyadenosine + 2 L-methionine + 2 oxidized [2Fe-2S]-[ferredoxin] [RHEA:22060]

Pathway: biotin biosynthesis (cofactor biosynthesis) in Arenibacter palladensis.
